One subsystem of AGORA2 Haemophilus parainfluenzae 215035 2 ISO5, a genome-scale metabolic model of Haemophilus parainfluenzae 215035 2 ISO5, version 2.01: 10 reactions and 11 genes.
Reactions are grouped by the subsystem they have in other AGORA2 strains.

1. N-Acetylneuraminate lyase, EC 4.1.3.3
   N-acetylneuraminate -> N-acetyl-D-mannosamine + Pyruvate  (cytoplasm)
   Genes: Haemophilus_parainfluenzae_215035_2_ISO5__.RAST.CDS.1144

2. N-Acetyl-D-Mannosamine Kinase, EC 2.7.1.60
   N-acetyl-D-mannosamine + ATP -> N-acetyl-D-mannosamine 6-phosphate(2-) + ADP + H+  (cytoplasm)
   Genes: Haemophilus_parainfluenzae_215035_2_ISO5__.RAST.CDS.1146

3. N-acetylmannosamine 6-phosphate epimerase, EC 5.1.3.9
   N-acetyl-D-mannosamine 6-phosphate(2-) <-> N-acetyl-D-glucosamine 6-phosphate(2-)  (cytoplasm)
   Genes: Haemophilus_parainfluenzae_215035_2_ISO5__.RAST.CDS.1147

4. N-Acetylglucosamine-6-Phosphate Deacetylase, EC 3.5.1.25
   N-acetyl-D-glucosamine 6-phosphate(2-) + H2O -> Acetate + D-Glucosamine 6-phosphate  (cytoplasm)
   Genes: Haemophilus_parainfluenzae_215035_2_ISO5__.RAST.CDS.1142

5. Glucosamine-6-Phosphate Deaminase, EC 3.5.99.6
   D-Glucosamine 6-phosphate + H2O -> D-Fructose 6-phosphate + Ammonium  (cytoplasm)
   Genes: Haemophilus_parainfluenzae_215035_2_ISO5__.RAST.CDS.1143

6. Glutamine-Fructose-6-Phosphate Transaminase, EC 2.6.1.16
   D-Fructose 6-phosphate + L-glutamine -> D-Glucosamine 6-phosphate + L-glutamate  (cytoplasm)
   Genes: Haemophilus_parainfluenzae_215035_2_ISO5__.RAST.CDS.714

7. UDP-N-Acetylglucosamine Diphosphorylase, EC 2.7.7.23
   N-Acetyl-D-glucosamine 1-phosphate + H+ + UTP -> Diphosphate + UDP-N-acetyl-alpha-D-glucosamine(2-)  (cytoplasm)
   Genes: Haemophilus_parainfluenzae_215035_2_ISO5__.RAST.CDS.1655 and Haemophilus_parainfluenzae_215035_2_ISO5__.RAST.CDS.1655

8. UDP-N-Acetylglucosamine 4-Epimerase, EC 5.1.3.7
   UDP-N-acetyl-alpha-D-glucosamine(2-) <-> UDP-N-acetyl-D-galactosamine(2-)  (cytoplasm)
   Genes: Haemophilus_parainfluenzae_215035_2_ISO5__.RAST.CDS.1217 or Haemophilus_parainfluenzae_215035_2_ISO5__.RAST.CDS.1690

9. UDP-N-acetylglucosamine acyltransferase, EC 2.3.1.129
   (R)-3-Hydroxytetradecanoyl-[acyl-carrier protein] + UDP-N-acetyl-alpha-D-glucosamine(2-) <-> acyl carrier protein + UDP-3-O-(3-hydroxytetradecanoyl)-N-acetylglucosamine  (cytoplasm)
   Genes: Haemophilus_parainfluenzae_215035_2_ISO5__.RAST.CDS.307

10. UDP-N-acetylglucosamine 1-carboxyvinyltransferase (EC 2.5.1.7)
   Phosphoenolpyruvate + UDP-N-acetyl-alpha-D-glucosamine(2-) <-> phosphate + UDP-N-acetyl-3-O-(1-carboxyvinyl)-D-glucosamine  (cytoplasm)
   Genes: Haemophilus_parainfluenzae_215035_2_ISO5__.RAST.CDS.189

Genes: Haemophilus_parainfluenzae_215035_2_ISO5__.RAST.CDS.1144, Haemophilus_parainfluenzae_215035_2_ISO5__.RAST.CDS.1142, Haemophilus_parainfluenzae_215035_2_ISO5__.RAST.CDS.1147, Haemophilus_parainfluenzae_215035_2_ISO5__.RAST.CDS.1146, Haemophilus_parainfluenzae_215035_2_ISO5__.RAST.CDS.1143, Haemophilus_parainfluenzae_215035_2_ISO5__.RAST.CDS.714, Haemophilus_parainfluenzae_215035_2_ISO5__.RAST.CDS.1217, Haemophilus_parainfluenzae_215035_2_ISO5__.RAST.CDS.1690, Haemophilus_parainfluenzae_215035_2_ISO5__.RAST.CDS.307, Haemophilus_parainfluenzae_215035_2_ISO5__.RAST.CDS.189, Haemophilus_parainfluenzae_215035_2_ISO5__.RAST.CDS.1655

Subsystem: Aminosugar metabolism